MapMan bin: Cell wall organisation > hemicellulose > xyloglucan > modification and degradation > alpha-L-fucosidase (FXG)
Species: Setaria viridis
Database: MapMan bin assignment (PLAZA 5.0)
Identifier: 21.2.1.2.7
Parent bin: Cell wall organisation > hemicellulose > xyloglucan > modification and degradation

Genes assigned to this bin (1):
- LOC117842492 (GDSL esterase/lipase ACHE)
